Nitrogen metabolism in Symbiodinium necroappetens

Class: Energy metabolism. Proteins placed by automatic annotation (unreviewed entries).

Member: glutamate synthase (NADH) (EC 1.4.1.14). Genes: SNEC2469_LOCUS3637 (A0A812KQH8), SNEC2469_LOCUS14869 (A0A812TEI9)
  2 L-glutamate + NAD(+) = L-glutamine + 2-oxoglutarate + NADH + H(+) [RHEA:13753]
Other members. Genes: gltB (SNEC2469_LOCUS15645, A0A812TUV7), SNEC2469_LOCUS16393 (A0A812UGW2), glt1 (SNEC2469_LOCUS28704, A0A813ARQ1)
